Protoheme biosynthesis in Solimonas terrae

Class: Porphyrin-containing compound metabolism. Proteins placed by automatic annotation (unreviewed entries).

Sub-pathway: protoheme from protoporphyrin-IX
Step 1 of 1: protoporphyrin ferrochelatase (EC 4.98.1.1); coproporphyrin ferrochelatase (EC 4.99.1.9). Genes: hemH (G7Y85_11385, A0A6M2BTD5)
  heme b + 2 H(+) = protoporphyrin IX + Fe(2+) [RHEA:22584]
  Fe-coproporphyrin III + 2 H(+) = coproporphyrin III + Fe(2+) [RHEA:49572]

Not placed at a step:
Other members. Genes: G7Y85_09150 (A0A6M2BQN0)
